Organism: Populus trichocarpa
Source: MapMan bin assignment (PLAZA 5.0)

Genes assigned to this bin (11):
LOC18097609, LOC18099455, LOC18102357, LOC18109772, LOC18110241, LOC7475567, LOC7477440, LOC7486759, Potri.004G097100, Potri.010G121100, Potri.017G118100

MapMan bin: Protein modification > phosphorylation > TKL protein kinase superfamily > protein kinase (LRK10-1-like)
Identifier: 18.4.1.20
Parent bin: Protein modification > phosphorylation > TKL protein kinase superfamily
